# Inositol phosphate metabolism - Pseudomonas oryziphila
KEGG pathway pory00562
Organism: Pseudomonas oryziphila (Prokaryotes > Bacteria > other Gammaproteobacteria > Pseudomonas)
Derived from the reference map by orthology, which does not show that the pathway is active here.
Class: Metabolism > Carbohydrate metabolism

[Reactions]
  1D-myo-Inositol 3-phosphate => myo-Inositol. 1D-myo-Inositol 3-phosphate + H2O <=> myo-Inositol + Orthophosphate (R01187, EC 3.1.3.25). Catalysed by myo-inositol-1(or 4)-monophosphatase: EJA05_23205.
  1-Phosphatidyl-D-myo-inositol => Inositol 1-phosphate. 1-Phosphatidyl-D-myo-inositol + H2O <=> Inositol 1-phosphate + 1,2-Diacyl-sn-glycerol (R03332, EC 4.6.1.13). Catalysed by 1-phosphatidylinositol phosphodiesterase: EJA05_26780.
  Inositol 1-phosphate => myo-Inositol. Inositol 1-phosphate + H2O <=> myo-Inositol + Orthophosphate (R01185, EC 3.1.3.25). Catalysed by myo-inositol-1(or 4)-monophosphatase: EJA05_23205.
  3-Oxopropanoate => Acetyl-CoA. 3-Oxopropanoate + CoA + NAD+ <=> Acetyl-CoA + CO2 + NADH + H+ (R00705, EC 1.2.1.18, 1.2.1.27). Catalysed by malonate-semialdehyde dehydrogenase (acetylating) / methylmalonate-semialdehyde dehydrogenase: EJA05_24685, mmsA (EJA05_24755).
  3-Oxopropanoate => Acetyl-CoA. 3-Oxopropanoate + CoA + NADP+ <=> Acetyl-CoA + CO2 + NADPH + H+ (R00706, EC 1.2.1.18). Catalysed by malonate-semialdehyde dehydrogenase (acetylating) / methylmalonate-semialdehyde dehydrogenase: EJA05_24685, mmsA.
  Glycerone phosphate => D-Glyceraldehyde 3-phosphate. D-Glyceraldehyde 3-phosphate <=> Glycerone phosphate (R01015, EC 5.3.1.1). Catalysed by triosephosphate isomerase (TIM): EJA05_03880.
  myo-Inositol 4-phosphate => myo-Inositol. myo-Inositol 4-phosphate + H2O <=> myo-Inositol + Orthophosphate (R01186, EC 3.1.3.25). Catalysed by myo-inositol-1(or 4)-monophosphatase: EJA05_23205.
